A KEGG organism pathway
Organism: Streptomyces koyangensis (Prokaryotes > Bacteria > Actinomycetota > Streptomyces)
Projected from a reference pathway through KEGG orthologs, so not all of it need apply to this organism.

[Reactions]
* Chorismate => 2-Amino-2-deoxyisochorismate. 2-Amino-2-deoxyisochorismate + L-Glutamate <=> Chorismate + L-Glutamine (R08956, EC 2.6.1.86). Catalysed by 2-amino-4-deoxychorismate synthase: D0C37_25690.
* Chorismate => Anthranilate. Chorismate + L-Glutamine <=> Anthranilate + Pyruvate + L-Glutamate (R00986, EC 4.1.3.27). Catalysed by anthranilate synthase component I: D0C37_26070.

Name of this pathway: Phenazine biosynthesis - Streptomyces koyangensis
KEGG pathway sky00405
Class: Metabolism > Biosynthesis of other secondary metabolites
